A KEGG organism pathway
Organism: Candidatus Sulfuricurvum sp. RIFRC-1 (Prokaryotes > Bacteria > Campylobacterota > Sulfuricurvum)
The steps and any description are KEGG's general ones. This genome's genes are matched to them by orthology.

[Reaction sequence 1 (genes listed for only part of it)]
Step 1: Acetyl-CoA + Oxaloacetate <=> Citrate. Citrate + CoA <=> Acetyl-CoA + H2O + Oxaloacetate (R00351, EC 2.3.3.1). Catalysed by citrate synthase: B649_05995.
Step 2: Citrate <=> Isocitrate. Citrate <=> cis-Aconitate + H2O (R01325, EC 4.2.1.3). Catalysed by aconitate hydratase 2 / 2-methylisocitrate dehydratase: B649_05075. Then: Isocitrate <=> cis-Aconitate + H2O (R01900, EC 4.2.1.3). Catalysed by aconitate hydratase 2 / 2-methylisocitrate dehydratase: B649_05075. Alternatively: Citrate <=> Isocitrate (R01324, EC 4.2.1.3). Catalysed by aconitate hydratase 2 / 2-methylisocitrate dehydratase: B649_05075.
Step 3: Isocitrate => 2-Oxoglutarate. Isocitrate + NADP+ <=> Oxalosuccinate + NADPH + H+ (R01899, EC 1.1.1.42). Catalysed by isocitrate dehydrogenase: B649_06130. Then: Oxalosuccinate <=> 2-Oxoglutarate + CO2 (R00268, EC 1.1.1.42). Catalysed by isocitrate dehydrogenase: B649_06130. Alternatively: Isocitrate + NADP+ <=> 2-Oxoglutarate + CO2 + NADPH + H+ (R00267, EC 1.1.1.42). Catalysed by isocitrate dehydrogenase: B649_06130.
Step 4: 2-Oxoglutarate + Enzyme N6-(lipoyl)lysine => [Dihydrolipoyllysine-residue succinyltransferase] S-succinyldihydrolipoyllysine. Reaction R00621 then R03316 or R01700. No gene is listed for this step.
Step 5: [Dihydrolipoyllysine-residue succinyltransferase] S-succinyldihydrolipoyllysine <=> Succinyl-CoA + Enzyme N6-(dihydrolipoyl)lysine. Reaction R02570. No gene is listed for this step.
Step 6: Enzyme N6-(dihydrolipoyl)lysine <=> Enzyme N6-(lipoyl)lysine. Reaction R07618. No gene is listed for this step.
  Alternative to steps 4-5: 2-Oxoglutarate <=> Succinyl-CoA. 2 Reduced ferredoxin + Succinyl-CoA + CO2 + 2 H+ <=> 2 Oxidized ferredoxin + 2-Oxoglutarate + CoA (R01197, EC 1.2.7.11, 1.2.7.3). Catalysed by 2-oxoglutarate/2-oxoacid ferredoxin oxidoreductase subunit alpha: B649_04325, B649_06095; 2-oxoglutarate/2-oxoacid ferredoxin oxidoreductase subunit beta: B649_04330, B649_06090; 2-oxoglutarate ferredoxin oxidoreductase subunit delta: B649_06100; 2-oxoglutarate ferredoxin oxidoreductase subunit gamma: B649_06085.
Step 7: Succinyl-CoA <=> Succinate. ATP + Succinate + CoA <=> ADP + Orthophosphate + Succinyl-CoA (R00405, EC 6.2.1.5). Catalysed by succinyl-CoA synthetase alpha subunit: B649_06110; succinyl-CoA synthetase beta subunit: B649_06115.
Step 8: Succinate <=> Fumarate. Quinone + Succinate <=> Hydroquinone + Fumarate (R02164, EC 1.3.5.1). Catalysed by succinate dehydrogenase flavoprotein subunit: B649_00180, B649_07285; succinate dehydrogenase iron-sulfur subunit: B649_07290; succinate dehydrogenase cytochrome b subunit: B649_07295.
Step 9: Fumarate <=> (S)-Malate. (S)-Malate <=> Fumarate + H2O (R01082, EC 4.2.1.2). Catalysed by fumarate hydratase, class II: B649_06120.
Step 10: (S)-Malate <=> Oxaloacetate. (S)-Malate + NAD+ <=> Oxaloacetate + NADH + H+ (R00342, EC 1.1.1.37). Catalysed by malate dehydrogenase: B649_06125.

[Further reactions]
  Pyruvate <=> Acetyl-CoA. 2 Reduced ferredoxin + Acetyl-CoA + CO2 + 2 H+ <=> 2 Oxidized ferredoxin + Pyruvate + CoA (R01196, EC 1.2.7.1, 1.2.7.11). Catalysed by pyruvate ferredoxin oxidoreductase alpha subunit: B649_11045; pyruvate ferredoxin oxidoreductase beta subunit: B649_11040; pyruvate ferredoxin oxidoreductase delta subunit: B649_11050; pyruvate ferredoxin oxidoreductase gamma subunit: B649_11055; 2-oxoglutarate/2-oxoacid ferredoxin oxidoreductase subunit alpha: B649_04325, B649_06095; 2-oxoglutarate/2-oxoacid ferredoxin oxidoreductase subunit beta: B649_04330, B649_06090; pyruvate-ferredoxin/flavodoxin oxidoreductase: B649_05415.
  Acetyl-CoA + Oxaloacetate <=> Citrate. ATP + Citrate + CoA <=> ADP + Orthophosphate + Acetyl-CoA + Oxaloacetate (R00352, EC 2.3.3.8). Catalysed by ATP-citrate lyase alpha-subunit: B649_03335; ATP-citrate lyase beta-subunit: B649_03330.
  Oxaloacetate => Phosphoenolpyruvate. ATP + Oxaloacetate <=> ADP + Phosphoenolpyruvate + CO2 (R00341, EC 4.1.1.49). Catalysed by phosphoenolpyruvate carboxykinase (ATP): B649_10350.
  Pyruvate => Oxaloacetate. ATP + Pyruvate + HCO3- <=> ADP + Orthophosphate + Oxaloacetate (R00344, EC 6.4.1.1). Catalysed by pyruvate carboxylase subunit A: B649_02565; pyruvate carboxylase subunit B: B649_04090.

[Other genes on the map]
  [EC:1.2.8.1]

The pathway described above: Citrate cycle (TCA cycle) - Candidatus Sulfuricurvum sp. RIFRC-1
KEGG pathway sulr00020
Class: Metabolism > Carbohydrate metabolism

[Modules complete in this genome]
  Citrate cycle, first carbon oxidation, oxaloacetate => 2-oxoglutarate (M00010)
  Citrate cycle, second carbon oxidation, 2-oxoglutarate => oxaloacetate (M00011)
  Gluconeogenesis, oxaloacetate => fructose-6P (M00003)
  Citrate cycle (TCA cycle, Krebs cycle) (M00009)
  Pyruvate oxidation, pyruvate => acetyl-CoA (M00307)
